Carnitine biosynthesis in Aspergillus taichungensis

Class: Amine and polyamine biosynthesis. Proteins placed by automatic annotation (unreviewed entries).

Other members. Genes: BDW42DRAFT_185514 (A0A2J5HVB9)
